# Lipid metabolism > lipid degradation > fatty acid degradation

Organism: Zea mays
Source: MapMan bin assignment (PLAZA 5.0)

Lipid metabolism > lipid degradation > fatty acid degradation > peroxisomal long-chain acyl-CoA synthetase (LACS6/7) (1):
LOC100281538

Lipid metabolism > lipid degradation > fatty acid degradation > core beta-oxidation (15):
- LOC103630229 (peroxisomal fatty acid beta-oxidation multifunctional protein MFP2)
- LOC100193233 (acetyl-CoA C-acyltransferase-like protein pseudogene)
- LOC103654691 (peroxisomal fatty acid beta-oxidation multifunctional protein)
- LOC103648667 (acyl-coenzyme A oxidase 2, peroxisomal-like)
- LOC100192501 (acetyl-CoA C-acyltransferase-like protein)
- Zm00001eb237380
- LOC103655866 (acyl-coenzyme A oxidase 2, peroxisomal-like)
- LOC100285661 (acyl-coenzyme A oxidase 2)
- LOC100281695 (uncharacterized LOC100281695)
- LOC100285945 (glyoxysomal fatty acid beta-oxidation multifunctional protein MFP-a)
- LOC100282107 (glutaryl-CoA dehydrogenase)
- Zm00001eb016980
- LOC100274263 (uncharacterized LOC100274263)
- LOC100283936 (uncharacterized LOC100283936)
- LOC103652794 (acyl-coenzyme A oxidase 2, peroxisomal)

Lipid metabolism > lipid degradation > fatty acid degradation > alternative beta-oxidation (3):
- LOC100502333 (uncharacterized LOC100502333)
- Zm00001eb321160
- LOC100272552 (uncharacterized LOC100272552)

Lipid metabolism > lipid degradation > fatty acid degradation > auxiliary degradation activities (9):
LOC103646099 LOC100502341 LOC100284027 LOC100194355 LOC100285527 LOC100192936 LOC103627511 Zm00001eb249640 LOC118476621

Lipid metabolism > lipid degradation > fatty acid degradation > glyoxylate cycle (14):
LOC100191849 LOC100193491 LOC100216599 LOC100275174 LOC100281040 LOC100281089 LOC100282134 LOC100304277 LOC100304315 LOC103632730 LOC103633249 LOC103646899 LOC103647708 LOC542252

Identifier: 5.7.3
Parent bin: Lipid metabolism > lipid degradation
Child terms with annotated genes: Lipid metabolism > lipid degradation > fatty acid degradation > peroxisomal long-chain acyl-CoA synthetase (LACS6/7) (1); Lipid metabolism > lipid degradation > fatty acid degradation > core beta-oxidation (15); Lipid metabolism > lipid degradation > fatty acid degradation > alternative beta-oxidation (3); Lipid metabolism > lipid degradation > fatty acid degradation > auxiliary degradation activities (9); Lipid metabolism > lipid degradation > fatty acid degradation > glyoxylate cycle (14)
